MapMan bin: Multi-process regulation > calcium-dependent signalling > calcium sensor (CML)
Species: Capsicum annuum
Database: MapMan bin assignment (PLAZA 5.0)
Identifier: 27.7.2
Parent bin: Multi-process regulation > calcium-dependent signalling

Genes assigned to this bin (74):
- CAN.G10.14
- CAN.G1024.6
- CAN.G1041.20
- CAN.G1055.1
- CAN.G1061.42
- CAN.G1061.44
- CAN.G1067.4
- CAN.G1067.5
- CAN.G1103.11
- CAN.G112.21
- CAN.G1129.52
- CAN.G1131.20
- CAN.G1187.9
- CAN.G120.7
- CAN.G1201.1
- CAN.G1237.31
- CAN.G128.108
- CAN.G1358.7
- CAN.G143.60
- CAN.G1463.22
- CAN.G1464.7
- CAN.G152.23
- CAN.G1635.3
- CAN.G165.18
- CAN.G1656.15
- CAN.G1656.3
- CAN.G1800.4
- CAN.G186.67
- CAN.G1904.3
- CAN.G199.11
- CAN.G2.18
- CAN.G206.162
- CAN.G231.19
- CAN.G234.3
- CAN.G283.11
- CAN.G311.65
- CAN.G337.133
- CAN.G388.1
- CAN.G388.48
- CAN.G39.21
- CAN.G404.58
- CAN.G423.28
- CAN.G46.48
- CAN.G473.85
- CAN.G492.57
- CAN.G523.35
- CAN.G542.1
- CAN.G551.79
- CAN.G575.95
- CAN.G587.5
- CAN.G637.30
- CAN.G638.86
- CAN.G641.13
- CAN.G641.36
- CAN.G65.168
- CAN.G660.4
- CAN.G672.12
- CAN.G7.22
- CAN.G714.12
- CAN.G726.27
- CAN.G74.2
- CAN.G74.3
- CAN.G742.19
- CAN.G742.23
- CAN.G742.5
- CAN.G742.9
- CAN.G749.2
- CAN.G751.3
- CAN.G781.2
- CAN.G792.71
- CAN.G874.35
- CAN.G887.2
- CAN.G959.41
- CAN.G999.29
